Organism: Mus musculus
Category: Metabolite Pathway / Disease

Steps
1. Oxoglutaric acid + (S)-beta-Aminoisobutyric acid <=> L-Glutamic acid + (S)-Methylmalonic acid semialdehyde; catalysed by 4-aminobutyrate aminotransferase, mitochondrial (Abat); in Mitochondrion
2. Water + (S)-Methylmalonic acid semialdehyde + Oxygen => Methylmalonic acid + Hydrogen peroxide; in Mitochondrion
3. Methylmalonic acid => R-Methylmalonyl-CoA; in Mitochondrion
4. R-Methylmalonyl-CoA => Succinyl-CoA; catalysed by Methylmalonyl-CoA mutase, mitochondrial; EC 5.4.99.2; in Mitochondrion
5. NAD + Water + (S)-Methylmalonic acid semialdehyde => Methylmalonic acid + NADH; catalysed by Aldehyde dehydrogenase, mitochondrial (Aldh16a1); EC 1.2.1.3; in Mitochondrion
6. NAD + Water + (S)-Methylmalonic acid semialdehyde + Coenzyme A => Propionyl-CoA + Hydrogen carbonate + NADH; catalysed by Methylmalonate-semialdehyde dehydrogenase [acylating], mitochondrial (Aldh7a1); in Mitochondrion
7. Adenosine triphosphate + Propionyl-CoA + Hydrogen carbonate => S-Methylmalonyl-CoA + Adenosine diphosphate + Phosphate; catalysed by Propionyl-CoA carboxylase beta chain, mitochondrial (Pccb), Pyruvate carboxylase, mitochondrial (Pc); EC 6.4.1.3; in Mitochondrion
8. S-Methylmalonyl-CoA => R-Methylmalonyl-CoA; EC 5.1.99.1; in Mitochondrion
9. Oxoglutaric acid + L-Isoleucine => 3-Methyl-2-oxovaleric acid + L-Glutamic acid; EC 2.6.1.42; in Cytosol
10. Oxoglutaric acid + L-Valine => α-Ketoisovaleric acid + L-Glutamic acid; EC 2.6.1.42; in Cytosol
11. Oxoglutaric acid + L-Leucine => Ketoleucine + L-Glutamic acid; EC 2.6.1.42; in Cytosol
12. 3-Hydroxyisovaleryl-CoA => Water + 3-Methylcrotonyl-CoA; catalysed by Enoyl-CoA hydratase, mitochondrial (Echs1); EC 4.2.1.17; in Mitochondrion
13. Adenosine triphosphate + 3-Methylcrotonyl-CoA + Hydrogen carbonate => 3-Methylglutaconyl-CoA + Adenosine diphosphate; catalysed by Propionyl-CoA carboxylase beta chain, mitochondrial (Pccb), Pyruvate carboxylase, mitochondrial (Pc); EC 6.4.1.4; in Cytosol
14. Water + 3-Methylglutaconyl-CoA => 3-Hydroxy-3-methylglutaryl-CoA; EC 4.2.1.18; in Mitochondrion
15. 3-Hydroxy-3-methylglutaryl-CoA => Acetyl-CoA; catalysed by Hydroxymethylglutaryl-CoA lyase, mitochondrial (Hmgcl); EC 4.1.3.4; in Mitochondrion
16. 2 Acetyl-CoA => Acetoacetyl-CoA + Coenzyme A; catalysed by Acetyl-CoA acetyltransferase, mitochondrial; EC 2.3.1.9; in Mitochondrion
17. Acetoacetyl-CoA + Water + Acetyl-CoA => Coenzyme A + 3-Hydroxy-3-methylglutaryl-CoA; catalysed by Hydroxymethylglutaryl-CoA synthase, mitochondrial (Hmgcs2); EC 2.3.3.10; in Mitochondrion
18. 3-Hydroxy-3-methylglutaryl-CoA => Acetoacetic acid; catalysed by Hydroxymethylglutaryl-CoA lyase, mitochondrial (Hmgcl); EC 4.1.3.4; in Mitochondrial Matrix
19. Succinyl-CoA + Acetoacetic acid => Acetoacetyl-CoA + Succinic acid; catalysed by Succinyl-CoA:3-ketoacid coenzyme A transferase 2B, mitochondrial (Oxct2b); EC 2.8.3.5; in Mitochondrion
20. Ketoleucine + Thiamine pyrophosphate => Carbon dioxide + 3-Methyl-1-hydroxybutyl-ThPP; catalysed by 2-oxoisovalerate dehydrogenase (Pdha2, Pdhb); EC 1.2.4.4; in Mitochondrion
21. 3-Methyl-1-hydroxybutyl-ThPP + Lipoamide => S-(3-Methylbutanoyl)-dihydrolipoamide-E; catalysed by Pyruvate dehydrogenase E1 component subunit beta, mitochondrial (Pdhb), Pyruvate dehydrogenase E1 component subunit alpha, testis-specific form, mitochondrial (Pdha2); EC 1.2.4.4; in Mitochondrial Matrix
22. S-(3-Methylbutanoyl)-dihydrolipoamide-E + Coenzyme A => Isovaleryl-CoA + Dihydrolipoamide; catalysed by Dihydrolipoyllysine-residue succinyltransferase component of 2-oxoglutarate dehydrogenase complex, mitochondrial (Dlst); EC 2.3.1.168; in Mitochondrion
23. electron-transfer flavoprotein + Isovaleryl-CoA => Reduced electron-transfer flavoprotein + 3-Methylcrotonyl-CoA; EC 1.3.8.4; in Mitochondrion
24. electron-transfer flavoprotein + Isovaleryl-CoA <=> Reduced electron-transfer flavoprotein + 3-Methylcrotonyl-CoA; catalysed by Medium-chain specific acyl-CoA dehydrogenase, mitochondrial (Acadm); EC 1.3.8.7; in Mitochondrion
25. Dihydrolipoamide [Mitochondrion] + NAD [Mitochondrion] => Lipoamide [Mitochondrion] + NADH [Mitochondrial Matrix] + Hydrogen Ion [Mitochondrion]; catalysed by Dihydrolipoyl dehydrogenase E3 (Txnrd2) in Mitochondrial Matrix; EC 1.8.1.4
26. Lipoamide => S-(2-Methylpropionyl)-dihydrolipoamide-E; catalysed by Pyruvate dehydrogenase E1 component subunit beta, mitochondrial (Pdhb), Pyruvate dehydrogenase E1 component subunit alpha, testis-specific form, mitochondrial (Pdha2); EC 1.2.4.4; in Mitochondrial Matrix
27. Coenzyme A + S-(2-Methylpropionyl)-dihydrolipoamide-E => Isobutyryl-CoA + Dihydrolipoamide; catalysed by Dihydrolipoyllysine-residue succinyltransferase component of 2-oxoglutarate dehydrogenase complex, mitochondrial (Dlst); EC 2.3.1.168; in Mitochondrion
28. Isobutyryl-CoA + electron-transfer flavoprotein => Reduced electron-transfer flavoprotein + Methacrylyl-CoA; catalysed by Short-chain specific acyl-CoA dehydrogenase, mitochondrial (Acads), Short/branched chain specific acyl-CoA dehydrogenase, mitochondrial (Acadsb); EC 1.3.8.1; in Mitochondrion
29. Water + Methacrylyl-CoA => (S)-3-Hydroxyisobutyryl-CoA; catalysed by Enoyl-CoA hydratase, mitochondrial (Echs1); EC 4.2.1.17; in Mitochondrion
30. Water + (S)-3-Hydroxyisobutyryl-CoA => Coenzyme A + (S)-3-Hydroxyisobutyric acid; EC 3.1.2.4; in Mitochondrion
31. NAD + (S)-3-Hydroxyisobutyric acid => (S)-Methylmalonic acid semialdehyde + Hydrogen Ion + NADH; catalysed by Enoyl-CoA hydratase, mitochondrial (Echs1); EC 1.1.1.31; in Mitochondrion
32. Isobutyryl-CoA + electron-transfer flavoprotein <=> Reduced electron-transfer flavoprotein + Methacrylyl-CoA; catalysed by Medium-chain specific acyl-CoA dehydrogenase, mitochondrial (Acadm); EC 1.3.8.7; in Mitochondrion
33. Lipoamide + 2-Methyl-1-hydroxypropyl-ThPP => Thiamine pyrophosphate + S-(2-Methylbutanoyl)-dihydrolipoamide; catalysed by Pyruvate dehydrogenase E1 component subunit beta, mitochondrial (Pdhb), Pyruvate dehydrogenase E1 component subunit alpha, testis-specific form, mitochondrial (Pdha2); EC 1.2.4.4; in Cytosol
34. α-Ketoisovaleric acid + Thiamine pyrophosphate => Carbon dioxide + 2-Methyl-1-hydroxypropyl-ThPP; catalysed by 2-oxoisovalerate dehydrogenase (Pdhb, Pdha2); EC 1.2.4.4; in Cytosol
35. 3-Methyl-1-hydroxybutyl-ThPP + 2-Methyl-1-hydroxypropyl-ThPP => Thiamine pyrophosphate; catalysed by Pyruvate dehydrogenase E1 component subunit beta, mitochondrial (Pdhb), Pyruvate dehydrogenase E1 component subunit alpha, testis-specific form, mitochondrial (Pdha2); EC 1.2.4.4; in Mitochondrial Matrix
36. 3-Methyl-2-oxovaleric acid + Thiamine pyrophosphate => Carbon dioxide + 2-Methyl-1-hydroxypropyl-ThPP; catalysed by 2-oxoisovalerate dehydrogenase (Pdha2, Pdhb); EC 1.2.4.4; in Mitochondrion
37. 2-Methyl-1-hydroxypropyl-ThPP => S-(2-Methylpropionyl)-dihydrolipoamide-E; catalysed by Pyruvate dehydrogenase E1 component subunit beta, mitochondrial (Pdhb), Pyruvate dehydrogenase E1 component subunit alpha, testis-specific form, mitochondrial (Pdha2); EC 1.2.4.4; in Mitochondrial Matrix
38. Coenzyme A + S-(2-Methylbutanoyl)-dihydrolipoamide => 2-Methylbutyryl-CoA + Dihydrolipoamide; catalysed by Dihydrolipoyllysine-residue succinyltransferase component of 2-oxoglutarate dehydrogenase complex, mitochondrial (Dlst); EC 2.3.1.168; in Mitochondrion
39. 2-Methylbutyryl-CoA + electron-transfer flavoprotein <=> Tiglyl-CoA + Reduced electron-transfer flavoprotein; catalysed by Medium-chain specific acyl-CoA dehydrogenase, mitochondrial (Acadm); EC 1.3.8.7; in Mitochondrion
40. Water + Tiglyl-CoA => 2-Methyl-3-hydroxybutyryl-CoA; catalysed by Enoyl-CoA hydratase, mitochondrial (Echs1); EC 4.2.1.17; in Mitochondrion
41. NAD + 2-Methyl-3-hydroxybutyryl-CoA <=> 2-Methylacetoacetyl-CoA + NADH; catalysed by 3-hydroxyacyl-CoA dehydrogenase type-2 (Hsd17b10); in Mitochondrion
42. Coenzyme A + 2-Methylacetoacetyl-CoA => Propionyl-CoA + Acetyl-CoA; catalysed by 3-ketoacyl-CoA thiolase, mitochondrial (Acaa2); EC 2.3.1.16; in Mitochondrion
43. 2-Methylbutyryl-CoA + electron-transfer flavoprotein => Tiglyl-CoA + Reduced electron-transfer flavoprotein; catalysed by Short/branched chain specific acyl-CoA dehydrogenase, mitochondrial (Acadsb), Short-chain specific acyl-CoA dehydrogenase, mitochondrial (Acads); EC 1.3.8.1; in Mitochondrion

Linked pathways
Pyrimidine Metabolism (SMP0000046) via (S)-beta-Aminoisobutyric acid; Citric Acid Cycle (SMP0000057) via Acetyl-CoA, Succinyl-CoA; Propanoate Metabolism (SMP0000016) via Propionyl-CoA

Proteins
Pyruvate carboxylase, mitochondrial (Pc, Q05920); Pyruvate dehydrogenase E1 component subunit beta, mitochondrial (Pdhb, Q9D051); Pyruvate dehydrogenase E1 component subunit alpha, testis-specific form, mitochondrial (Pdha2, P35487); Propionyl-CoA carboxylase beta chain, mitochondrial (Pccb, Q99MN9); Dihydrolipoyllysine-residue succinyltransferase component of 2-oxoglutarate dehydrogenase complex, mitochondrial (Dlst, Q9D2G2); Thioredoxin reductase 2, mitochondrial (Txnrd2, Q9JLT4); 3-hydroxyacyl-CoA dehydrogenase type-2 (Hsd17b10, O08756); 3-ketoacyl-CoA thiolase, mitochondrial (Acaa2, Q8BWT1); 4-aminobutyrate aminotransferase, mitochondrial (Abat, P61922); Enoyl-CoA hydratase, mitochondrial (Echs1, Q8BH95); Short-chain specific acyl-CoA dehydrogenase, mitochondrial (Acads, Q07417); Short/branched chain specific acyl-CoA dehydrogenase, mitochondrial (Acadsb, Q9DBL1); Medium-chain specific acyl-CoA dehydrogenase, mitochondrial (Acadm, P45952); Hydroxymethylglutaryl-CoA synthase, mitochondrial (Hmgcs2, P54869); Hydroxymethylglutaryl-CoA lyase, mitochondrial (Hmgcl, P38060); Alpha-aminoadipic semialdehyde dehydrogenase (Aldh7a1, Q9DBF1); Aldehyde dehydrogenase family 16 member A1 (Aldh16a1, Q571I9); Succinyl-CoA:3-ketoacid coenzyme A transferase 2B, mitochondrial (Oxct2b, Q9ESL0)

Metabolites
(S)-3-Hydroxyisobutyric acid; (S)-3-Hydroxyisobutyryl-CoA; (S)-Methylmalonic acid semialdehyde; (S)-beta-Aminoisobutyric acid; 2-Methyl-1-hydroxypropyl-ThPP; 2-Methyl-3-hydroxybutyryl-CoA; 2-Methylacetoacetyl-CoA; 2-Methylbutyryl-CoA; 3-Hydroxy-3-methylglutaryl-CoA; 3-Hydroxyisovaleryl-CoA; 3-Methyl-1-hydroxybutyl-ThPP; 3-Methyl-2-oxovaleric acid; 3-Methylcrotonyl-CoA; 3-Methylglutaconyl-CoA; Acetoacetic acid; Acetoacetyl-CoA; Acetyl-CoA; Adenosine diphosphate; Adenosine triphosphate; Carbon dioxide; Coenzyme A; Dihydrolipoamide; Hydrogen Ion; Hydrogen carbonate; Hydrogen peroxide; Isobutyryl-CoA; Isovaleryl-CoA; Ketoleucine; L-Glutamic acid; L-Isoleucine; L-Leucine; L-Valine; Lipoamide; Methacrylyl-CoA; Methylmalonic acid; NAD; NADH; Oxoglutaric acid; Oxygen; Phosphate; Propionyl-CoA; R-Methylmalonyl-CoA; Reduced electron-transfer flavoprotein; S-(2-Methylbutanoyl)-dihydrolipoamide; S-(2-Methylpropionyl)-dihydrolipoamide-E; S-(3-Methylbutanoyl)-dihydrolipoamide-E; S-Methylmalonyl-CoA; Succinic acid; Succinyl-CoA; Thiamine pyrophosphate; Tiglyl-CoA; Water; electron-transfer flavoprotein; α-Ketoisovaleric acid

Summary
3-Methylcrotonyl-Coenzyme A Carboxylase Deficiency Type I also called 3-MCC Deficiency is a rare inborn error of metabolism (IEM) and is the result of defective pair of genes. More specifically defects in genes MCCC1 and MCCC2 cause 3-MCC Deficiency. 3-MCC has a very important role in protein metabolism in the body. In particular, the said enzyme is pivotal in one of the many steps which constitute the breakdown of leucine. Mutations in the aforementioned genes leads to a reduction in the activity of 3-MCC. As would naturally be expected, this causes the body to be unable to uptake and breakdown leucine properly. Consequently, this leads to the build up of toxic byproducts which are not processed as the breakdown of leucine is left incomplete. If these toxic byproducts manifest themselves in sufficiently high levels they can be very harmful, damaging the brain and nervous system. Symptoms include recurring episodes of vomiting and diarrhea, lethargy, hypotonia, seizures, and coma.

References
PMID 11181649, PMID 16141072, PMID 15489334, PMID 18034455, PMID 1581363, PMID 9268726, PMID 2185014, PMID 8102917

Pathway: 3-Methylcrotonyl-CoA Carboxylase Deficiency Type I (SMP0120441, PW121692)